Threonine and Lysine Metabolism in Halolactibacillus alkaliphilus CGMCC 1 6843
Subsystem of EMBL GEMs Halolactibacillus alkaliphilus CGMCC 1 6843, a genome-scale metabolic model of Halolactibacillus alkaliphilus CGMCC 1 6843. It holds 13 reactions and 12 genes.
The model file names no subsystems; reactions are grouped by the subsystem or pathway that their identifiers have in BiGG, VMH, KEGG or MetaCyc, so a group may be only a fragment of its pathway.

1. Aspartate kinase (ASPK), EC 2.7.2.4
   L-Aspartate + ATP ⇌ 4-Phospho-L-aspartate + ADP  (cytosol)
   Genes: WP_089800668.1 or WP_089803466.1

2. Aspartate-semialdehyde dehydrogenase (ASAD), EC 1.2.1.11
   L-Aspartate 4-semialdehyde + NADP+ + Phosphate ⇌ 4-Phospho-L-aspartate + H+ + NADPH  (cytosol)
   Genes: WP_089803467.1

3. Homoserine dehydrogenase (NADPH) (HSDy), EC 1.1.1.3
   L-Homoserine + NADP+ ⇌ L-Aspartate 4-semialdehyde + H+ + NADPH  (cytosol)
   Genes: WP_089803366.1

4. Dihydrodipicolinate synthase (DHDPS)
   L-Aspartate 4-semialdehyde + Pyruvate → 2,3-Dihydrodipicolinate + H+ + 2 H2O  (cytosol)
   Genes: WP_089800097.1

5. Dihydrodipicolinate reductase (NADPH) (DHDPRy), EC 1.3.1.26
   2,3-Dihydrodipicolinate + H+ + NADPH → NADP+ + 2,3,4,5-Tetrahydrodipicolinate  (cytosol)
   Genes: WP_089801201.1

6. Tetrahydrodipicolinate succinylase (THDPS), EC 2.3.1.117
   H2O + Succinyl-CoA + 2,3,4,5-Tetrahydrodipicolinate → CoA + N-Succinyl-2-L-amino-6-oxoheptanedioate  (cytosol)
   Genes: WP_089802104.1

7. Succinyldiaminopimelate transaminase (SDPTA), EC 2.6.1.17
   2-Oxoglutarate + N-Succinyl-LL-2,6-diaminoheptanedioate ⇌ L-Glutamate + N-Succinyl-2-L-amino-6-oxoheptanedioate  (cytosol)

8. Homoserine kinase (HSK), EC 2.7.1.39
   ATP + L-Homoserine → ADP + H+ + O-Phospho-L-homoserine  (cytosol)
   Genes: WP_089803362.1

9. Threonine synthase (THRS), EC 4.2.3.1
   H2O + O-Phospho-L-homoserine → Phosphate + L-Threonine  (cytosol)
   Genes: WP_089803364.1

10. Succinyl-diaminopimelate desuccinylase (SDPDS), EC 3.5.1.18
   H2O + N-Succinyl-LL-2,6-diaminoheptanedioate → LL-2,6-Diaminoheptanedioate + Succinate  (cytosol)

11. Diaminopimelate epimerase (DAPE), EC 5.1.1.7
   LL-2,6-Diaminoheptanedioate ⇌ Meso-2,6-Diaminoheptanedioate  (cytosol)
   Genes: WP_089803358.1

12. Diaminopimelate decarboxylase (DAPDC), EC 4.1.1.20
   Meso-2,6-Diaminoheptanedioate + H+ → CO2 + L-Lysine  (cytosol)
   Genes: WP_089801302.1

13. Lysine decarboxylase (LYSDC), EC 4.1.1.18
   H+ + L-Lysine → 1,5-Diaminopentane + CO2  (cytosol)
   Genes: WP_089803548.1